XMP biosynthesis via de novo pathway in Alteromonas naphthalenivorans

Class: Purine metabolism. Proteins placed by automatic annotation (unreviewed entries).

Sub-pathway: XMP from IMP
Step 1 of 1: IMP dehydrogenase (EC 1.1.1.205). Genes: guaB (ambt_04005, F5ZAZ1)
  IMP + NAD(+) + H2O = XMP + NADH + H(+) [RHEA:11708]
